Pathway: Lipoic acid metabolism - Moraxella nasibovis
KEGG pathway mnj00785
Organism: Moraxella nasibovis (Prokaryotes > Bacteria > other Gammaproteobacteria > Moraxella)
Derived from the reference map by orthology, which does not show that the pathway is active here.
Class: Metabolism > Metabolism of cofactors and vitamins

## Pyruvate oxidation, pyruvate => acetyl-CoA (module M00307, complete in this genome)
1. Pyruvate + Thiamin diphosphate => 2-(alpha-Hydroxyethyl)thiamine diphosphate. Pyruvate + Thiamin diphosphate <=> 2-(alpha-Hydroxyethyl)thiamine diphosphate + CO2 (R00014, EC 1.2.4.1). Catalysed by pyruvate dehydrogenase E1 component: aceE (LU290_05870).
2. 2-(alpha-Hydroxyethyl)thiamine diphosphate + Enzyme N6-(lipoyl)lysine <=> [Dihydrolipoyllysine-residue acetyltransferase] S-acetyldihydrolipoyllysine + Thiamin diphosphate (R03270, EC 1.2.4.1). Catalysed by pyruvate dehydrogenase E1 component: aceE.
3. [Dihydrolipoyllysine-residue acetyltransferase] S-acetyldihydrolipoyllysine => Acetyl-CoA + Enzyme N6-(dihydrolipoyl)lysine. Acetyl-CoA + Enzyme N6-(dihydrolipoyl)lysine <=> CoA + [Dihydrolipoyllysine-residue acetyltransferase] S-acetyldihydrolipoyllysine (R02569, EC 2.3.1.12). Catalysed by pyruvate dehydrogenase E2 component (dihydrolipoyllysine-residue acetyltransferase): LU290_05865.
Alternative to steps 1-3: Pyruvate => Acetyl-CoA. Pyruvate + CoA + NAD+ <=> Acetyl-CoA + CO2 + NADH + H+ (R00209, EC 1.2.1.104). Catalysed by pyruvate dehydrogenase E1 component: aceE; dihydrolipoyl dehydrogenase: lpdA (LU290_00325); pyruvate dehydrogenase E2 component (dihydrolipoyllysine-residue acetyltransferase): LU290_05865.
4. Enzyme N6-(dihydrolipoyl)lysine <=> Enzyme N6-(lipoyl)lysine. Enzyme N6-(dihydrolipoyl)lysine + NAD+ <=> Enzyme N6-(lipoyl)lysine + NADH + H+ (R07618, EC 1.8.1.4). Catalysed by dihydrolipoyl dehydrogenase: lpdA.

## Lipoic acid biosynthesis, plants and bacteria, octanoyl-ACP => dihydrolipoyl-E2/H (module M00881, complete in this genome)
1. Octanoyl-[acp] => [Lipoyl-carrier protein E2]-N6-octanoyl-L-lysine. Octanoyl-[acp] + Lipoyl-carrier protein E2 <=> [Lipoyl-carrier protein E2]-N6-octanoyl-L-lysine + Acyl-carrier protein (R12427, EC 2.3.1.181). Catalysed by lipoyl(octanoyl) transferase: lipB (LU290_04365).
2. [Lipoyl-carrier protein E2]-N6-octanoyl-L-lysine => Enzyme N6-(dihydrolipoyl)lysine. [Lipoyl-carrier protein E2]-N6-octanoyl-L-lysine + [Fe-S] cluster scaffold protein carrying a [4Fe-4S]2+ cluster + 2 S-Adenosyl-L-methionine + 2 Reduced [2Fe-2S] ferredoxin + 8 H+ <=> Enzyme N6-(dihydrolipoyl)lysine + [Fe-S] cluster scaffold protein + 2 Hydrogen sulfide + 4 Fe2+ + 2 L-Methionine + 2 5'-Deoxyadenosine + 2 Oxidized [2Fe-2S] ferredoxin (R12423, EC 2.8.1.8). Catalysed by lipoyl synthase: lipA (LU290_07540).
3. From the substrate of step 1: Octanoyl-[acp] => [Glycine cleavage system H]-N6-octanoyl-L-lysine. Octanoyl-[acp] + Glycine cleavage system H <=> [Glycine cleavage system H]-N6-octanoyl-L-lysine + Acyl-carrier protein (R12428, EC 2.3.1.181). Catalysed by lipoyl(octanoyl) transferase: lipB.
4. [Glycine cleavage system H]-N6-octanoyl-L-lysine => Dihydrolipoylprotein. [Glycine cleavage system H]-N6-octanoyl-L-lysine + [Fe-S] cluster scaffold protein carrying a [4Fe-4S]2+ cluster + 2 S-Adenosyl-L-methionine + 2 Reduced [2Fe-2S] ferredoxin + 8 H+ <=> Dihydrolipoylprotein + [Fe-S] cluster scaffold protein + 2 Hydrogen sulfide + 4 Fe2+ + 2 L-Methionine + 2 5'-Deoxyadenosine + 2 Oxidized [2Fe-2S] ferredoxin (R12424, EC 2.8.1.8). Catalysed by lipoyl synthase: lipA.

## Glycine cleavage system (module M00621, complete in this genome)
1. Glycine + Lipoylprotein <=> [Protein]-S8-aminomethyldihydrolipoyllysine + CO2 (R03425, EC 1.4.4.2). Catalysed by glycine cleavage system P protein (glycine dehydrogenase): gcvP (LU290_03760).
2. [Protein]-S8-aminomethyldihydrolipoyllysine + Tetrahydrofolate <=> Dihydrolipoylprotein + 5,10-Methylenetetrahydrofolate + Ammonia (R04125, EC 2.1.2.10). Catalysed by glycine cleavage system T protein (aminomethyltransferase): gcvT (LU290_03785).
3. Dihydrolipoylprotein <=> Lipoylprotein. Dihydrolipoylprotein + NAD+ <=> Lipoylprotein + NADH + H+ (R03815, EC 1.8.1.4). Catalysed by dihydrolipoyl dehydrogenase: lpdA.
4. From the substrate of step 2: Glycine + Tetrahydrofolate => Ammonia + 5,10-Methylenetetrahydrofolate. Glycine + Tetrahydrofolate + NAD+ <=> 5,10-Methylenetetrahydrofolate + Ammonia + CO2 + NADH + H+ (R01221, EC 1.4.1.27). Catalysed by glycine cleavage system P protein (glycine dehydrogenase): gcvP; dihydrolipoyl dehydrogenase: lpdA; glycine cleavage system T protein (aminomethyltransferase): gcvT; glycine cleavage system H protein: gcvH (LU290_03775).

## Further reactions
2-Oxoglutarate + Thiamin diphosphate => 3-Carboxy-1-hydroxypropyl-ThPP. 2-Oxoglutarate + Thiamin diphosphate <=> 3-Carboxy-1-hydroxypropyl-ThPP + CO2 (R00621, EC 1.2.4.2). Catalysed by 2-oxoglutarate dehydrogenase E1 component: LU290_00315.
3-Carboxy-1-hydroxypropyl-ThPP + Enzyme N6-(lipoyl)lysine <=> [Dihydrolipoyllysine-residue succinyltransferase] S-succinyldihydrolipoyllysine + Thiamin diphosphate (R03316, EC 1.2.4.2). Catalysed by 2-oxoglutarate dehydrogenase E1 component: LU290_00315.
[Dihydrolipoyllysine-residue succinyltransferase] S-glutaryldihydrolipoyllysine => Enzyme N6-(dihydrolipoyl)lysine + Glutaryl-CoA. Glutaryl-CoA + Enzyme N6-(dihydrolipoyl)lysine <=> CoA + [Dihydrolipoyllysine-residue succinyltransferase] S-glutaryldihydrolipoyllysine (R02571, EC 2.3.1.61). Catalysed by 2-oxoglutarate dehydrogenase E2 component (dihydrolipoamide succinyltransferase): odhB (LU290_00320).
[Dihydrolipoyllysine-residue succinyltransferase] S-succinyldihydrolipoyllysine => Succinyl-CoA + Enzyme N6-(dihydrolipoyl)lysine. Succinyl-CoA + Enzyme N6-(dihydrolipoyl)lysine <=> CoA + [Dihydrolipoyllysine-residue succinyltransferase] S-succinyldihydrolipoyllysine (R02570, EC 2.3.1.61). Catalysed by 2-oxoglutarate dehydrogenase E2 component (dihydrolipoamide succinyltransferase): odhB.

## Modules complete in this genome
Glycine cleavage system (M00621)
Pyruvate oxidation, pyruvate => acetyl-CoA (M00307)
Lipoic acid biosynthesis, plants and bacteria, octanoyl-ACP => dihydrolipoyl-E2/H (M00881)
